Protein glycosylation in Pyrenophora seminiperda CCB06

Class: Protein modification. Proteins placed by automatic annotation (unreviewed entries).

Member: dolichyl-phosphate-mannose--protein mannosyltransferase (EC 2.4.1.109). Genes: GMOD_00002368 (A0A3M7LXK6)
  a di-trans,poly-cis-dolichyl beta-D-mannosyl phosphate + L-seryl-[protein] = 3-O-(alpha-D-mannosyl)-L-seryl-[protein] + a di-trans,poly-cis-dolichyl phosphate + H(+) [RHEA:17377]
  a di-trans,poly-cis-dolichyl beta-D-mannosyl phosphate + L-threonyl-[protein] = 3-O-(alpha-D-mannosyl)-L-threonyl-[protein] + a di-trans,poly-cis-dolichyl phosphate + H(+) [RHEA:53396]
Member: dolichyl-phosphate beta-D-mannosyltransferase (EC 2.4.1.83). Genes: GMOD_00006613 (A0A3M7MAD9)
  a di-trans,poly-cis-dolichyl phosphate + GDP-alpha-D-mannose = a di-trans,poly-cis-dolichyl beta-D-mannosyl phosphate + GDP [RHEA:21184]
Member: dolichyl-diphosphooligosaccharide--protein glycotransferase (EC 2.4.99.18). Genes: GMOD_00002165 (A0A3M7LX18)
  a di-trans,poly-cis-dolichyl diphosphooligosaccharide + L-asparaginyl-[protein] = N(4)-(oligosaccharide-(1->4)-N-acetyl-beta-D-glucosaminyl-(1->4)-N-acetyl-beta-D-glucosaminyl)-L-asparaginyl-[protein] + a di-trans,poly-cis-dolichyl diphosphate + H(+) [RHEA:22980]
Member: GDP-Man:Man2GlcNAc2-PP-dolichol alpha-1,6-mannosyltransferase (EC 2.4.1.257); GDP-Man:Man1GlcNAc2-PP-dolichol alpha-1,3-mannosyltransferase (EC 2.4.1.132). Genes: GMOD_00007545 (A0A3M7MDF6)
  an alpha-D-Man-(1->3)-beta-D-Man-(1->4)-beta-D-GlcNAc-(1->4)-alpha-D-GlcNAc-diphospho-di-trans,poly-cis-dolichol + GDP-alpha-D-mannose = an alpha-D-Man-(1->3)-[alpha-D-Man-(1->6)]-beta-D-Man-(1->4)-beta-D-GlcNAc-(1->4)-alpha-D-GlcNAc-diphospho-di-trans,poly-cis-dolichol + GDP + H(+) [RHEA:29519]
  a beta-D-Man-(1->4)-beta-D-GlcNAc-(1->4)-alpha-D-GlcNAc-diphospho-di-trans,poly-cis-dolichol + GDP-alpha-D-mannose = an alpha-D-Man-(1->3)-beta-D-Man-(1->4)-beta-D-GlcNAc-(1->4)-alpha-D-GlcNAc-diphospho-di-trans,poly-cis-dolichol + GDP + H(+) [RHEA:29515]
Member: dolichyl-P-Man:Man5GlcNAc2-PP-dolichol alpha-1,3-mannosyltransferase (EC 2.4.1.258). Genes: GMOD_00007465 (A0A3M7MDE3)
  an alpha-D-Man-(1->2)-alpha-D-Man-(1->2)-alpha-D-Man-(1->3)-[alpha-D-Man-(1->6)]-beta-D-Man-(1->4)-beta-D-GlcNAc-(1->4)-alpha-D-GlcNAc-diphospho-di-trans,poly-cis-dolichol + a di-trans,poly-cis-dolichyl beta-D-mannosyl phosphate = an alpha-D-Man-(1->2)-alpha-D-Man-(1->2)-alpha-D-Man-(1->3)-[alpha-D-Man-(1->3)-alpha-D-Man-(1->6)]-beta-D-Man-(1->4)-beta-D-GlcNAc-(1->4)-alpha-D-GlcNAc-diphospho-di-trans,poly-cis-dolichol + a di-trans,poly-cis-dolichyl phosphate + H(+) [RHEA:29527]
Member: dolichyl-P-Man:Man7GlcNAc2-PP-dolichol alpha-1,6-mannosyltransferase (EC 2.4.1.260). Genes: GMOD_00002244 (A0A3M7LXE9)
  an alpha-D-Man-(1->2)-alpha-D-Man-(1->2)-alpha-D-Man-(1->3)-[alpha-D-Man-(1->2)-alpha-D-Man-(1->3)-alpha-D-Man-(1->6)]-beta-D-Man-(1->4)-beta-D-GlcNAc-(1->4)-alpha-D-GlcNAc-diphospho-di-trans,poly-cis-dolichol + a di-trans,poly-cis-dolichyl beta-D-mannosyl phosphate = an alpha-D-Man-(1->2)-alpha-D-Man-(1->2)-alpha-D-Man-(1->3)-[alpha-D-Man-(1->2)-alpha-D-Man-(1->3)-[alpha-D-Man-(1->6)]-alpha-D-Man-(1->6)]-beta-D-Man-(1->4)-beta-D-GlcNAc-(1->4)-alpha-D-GlcNAc-diphospho-di-trans,poly-cis-dolichol + a di-trans,poly-cis-dolichyl phosphate + H(+) [RHEA:29535]
Member: ditrans,polycis-polyprenyl diphosphate synthase [(2E,6E)-farnesyl diphosphate specific] (EC 2.5.1.87). Genes: GMOD_00002087 (A0A3M7LWY0)
  n isopentenyl diphosphate + (2E,6E)-farnesyl diphosphate = a di-trans,poly-cis-polyprenyl diphosphate + n diphosphate [RHEA:53008]
Member: dolichyl-phosphate-mannose--protein mannosyltransferase (EC 2.4.1.109). Genes: GMOD_00009141 (A0A3M7MBC4)
  a di-trans,poly-cis-dolichyl beta-D-mannosyl phosphate + L-threonyl-[protein] = 3-O-(alpha-D-mannosyl)-L-threonyl-[protein] + a di-trans,poly-cis-dolichyl phosphate + H(+) [RHEA:53396]
  a di-trans,poly-cis-dolichyl beta-D-mannosyl phosphate + L-seryl-[protein] = 3-O-(alpha-D-mannosyl)-L-seryl-[protein] + a di-trans,poly-cis-dolichyl phosphate + H(+) [RHEA:17377]
Member: mannosyl-oligosaccharide 1,2-alpha-mannosidase (EC 3.2.1.113). Genes: GMOD_00001836 (A0A3M7LW91), GMOD_00004788 (A0A3M7MHJ5)
  N(4)-(alpha-D-Man-(1->2)-alpha-D-Man-(1->2)-alpha-D-Man-(1->3)-[alpha-D-Man-(1->2)-alpha-D-Man-(1->3)-[alpha-D-Man-(1->2)-alpha-D-Man-(1->6)]-alpha-D-Man-(1->6)]-beta-D-Man-(1->4)-beta-D-GlcNAc-(1->4)-beta-D-GlcNAc)-L-asparaginyl-[protein] (N-glucan mannose isomer 9A1,2,3B1,2,3) + 4 H2O = N(4)-(alpha-D-Man-(1->3)-[alpha-D-Man-(1->3)-[alpha-D-Man-(1->6)]-alpha-D-Man-(1->6)]-beta-D-Man-(1->4)-beta-D-GlcNAc-(1->4)-beta-D-GlcNAc)-L-asparaginyl-[protein] (N-glucan mannose isomer 5A1,2) + 4 beta-D-mannose [RHEA:56008]
  N(4)-(alpha-D-Man-(1->2)-alpha-D-Man-(1->2)-alpha-D-Man-(1->3)-[alpha-D-Man-(1->3)-[alpha-D-Man-(1->2)-alpha-D-Man-(1->6)]-alpha-D-Man-(1->6)]-beta-D-Man-(1->4)-beta-D-GlcNAc-(1->4)-beta-D-GlcNAc)-L-asparaginyl-[protein] (N-glucan mannose isomer 8A1,2,3B1,3) + 3 H2O = N(4)-(alpha-D-Man-(1->3)-[alpha-D-Man-(1->3)-[alpha-D-Man-(1->6)]-alpha-D-Man-(1->6)]-beta-D-Man-(1->4)-beta-D-GlcNAc-(1->4)-beta-D-GlcNAc)-L-asparaginyl-[protein] (N-glucan mannose isomer 5A1,2) + 3 beta-D-mannose [RHEA:56028]
Member: mannosyl-oligosaccharide 1,2-alpha-mannosidase (EC 3.2.1.113). Genes: GMOD_00007838 (A0A3M7MFQ0)
  N(4)-(alpha-D-Man-(1->2)-alpha-D-Man-(1->2)-alpha-D-Man-(1->3)-[alpha-D-Man-(1->3)-[alpha-D-Man-(1->2)-alpha-D-Man-(1->6)]-alpha-D-Man-(1->6)]-beta-D-Man-(1->4)-beta-D-GlcNAc-(1->4)-beta-D-GlcNAc)-L-asparaginyl-[protein] (N-glucan mannose isomer 8A1,2,3B1,3) + 3 H2O = N(4)-(alpha-D-Man-(1->3)-[alpha-D-Man-(1->3)-[alpha-D-Man-(1->6)]-alpha-D-Man-(1->6)]-beta-D-Man-(1->4)-beta-D-GlcNAc-(1->4)-beta-D-GlcNAc)-L-asparaginyl-[protein] (N-glucan mannose isomer 5A1,2) + 3 beta-D-mannose [RHEA:56028]
  N(4)-(alpha-D-Man-(1->2)-alpha-D-Man-(1->2)-alpha-D-Man-(1->3)-[alpha-D-Man-(1->2)-alpha-D-Man-(1->3)-[alpha-D-Man-(1->2)-alpha-D-Man-(1->6)]-alpha-D-Man-(1->6)]-beta-D-Man-(1->4)-beta-D-GlcNAc-(1->4)-beta-D-GlcNAc)-L-asparaginyl-[protein] (N-glucan mannose isomer 9A1,2,3B1,2,3) + 4 H2O = N(4)-(alpha-D-Man-(1->3)-[alpha-D-Man-(1->3)-[alpha-D-Man-(1->6)]-alpha-D-Man-(1->6)]-beta-D-Man-(1->4)-beta-D-GlcNAc-(1->4)-beta-D-GlcNAc)-L-asparaginyl-[protein] (N-glucan mannose isomer 5A1,2) + 4 beta-D-mannose [RHEA:56008]
Member: polyprenal reductase (EC 1.3.1.94). Genes: GMOD_00001767 (A0A3M7LWB8)
  a di-trans,poly-cis-dolichal + NADP(+) = a di-trans,poly-cis-polyprenal + NADPH + H(+) [RHEA:80727]
Other members. Genes: GMOD_00005085 (A0A3M7LUX0), GMOD_00002131 (A0A3M7LX73), GMOD_00002239 (A0A3M7LX99), GMOD_00002410 (A0A3M7LXR9), GMOD_00002413 (A0A3M7LXV5), GMOD_00001583 (A0A3M7LZP9), GMOD_00003852 (A0A3M7M036), GMOD_00008262 (A0A3M7M2B1), GMOD_00002931 (A0A3M7M3H1), GMOD_00006213 (A0A3M7M4U4), GMOD_00006364 (A0A3M7M4Z0), GMOD_00000301 (A0A3M7M701), GMOD_00000392 (A0A3M7M735), GMOD_00006980 (A0A3M7MBS2), GMOD_00007113 (A0A3M7MCB6)
